Urea cycle in Pseudothauera lacus

Class: Nitrogen metabolism. Proteins placed by automatic annotation (unreviewed entries).

Sub-pathway: L-ornithine and urea from L-arginine
Step 1 of 1: arginase (EC 3.5.3.1). Genes: C8261_09735 (A0A2T4IEJ9)
  L-arginine + H2O = urea + L-ornithine [RHEA:20569]
